Organism: Catenaria anguillulae PL171. Proteins placed by automatic annotation (unreviewed entries).

Other members. Genes: BCR44DRAFT_61259 (A0A1Y2HZY9)

Pathway: glycerol degradation via glycerol kinase pathway (polyol metabolism) in Catenaria anguillulae PL171.
